Dimethylallyl diphosphate biosynthesis in Mesobacillus zeae

Class: Isoprenoid biosynthesis. Proteins placed by automatic annotation (unreviewed entries).

Sub-pathway: dimethylallyl diphosphate from (2E)-4-hydroxy-3-methylbutenyl diphosphate
Step 1 of 1: 4-hydroxy-3-methylbut-2-enyl diphosphate reductase (EC 1.17.7.4). Genes: ispH (D1970_14535, A0A398B240)
  dimethylallyl diphosphate + 2 oxidized [2Fe-2S]-[ferredoxin] + H2O = (2E)-4-hydroxy-3-methylbut-2-enyl diphosphate + 2 reduced [2Fe-2S]-[ferredoxin] + 2 H(+) [RHEA:24825]
  isopentenyl diphosphate + 2 oxidized [2Fe-2S]-[ferredoxin] + H2O = (2E)-4-hydroxy-3-methylbut-2-enyl diphosphate + 2 reduced [2Fe-2S]-[ferredoxin] + 2 H(+) [RHEA:24488]
